Pathway: Lipopolysaccharide biosynthesis - Mariprofundus aestuarium
KEGG pathway maes00540
Organism: Mariprofundus aestuarium (Prokaryotes > Bacteria > other Pseudomonadota > Mariprofundus)
Derived from the reference map by orthology, which does not show that the pathway is active here.
Class: Metabolism > Glycan biosynthesis and metabolism

## KDO2-lipid A biosynthesis, Raetz pathway, LpxL-LpxM type (module M00060, partly present)
(1) UDP-N-acetyl-alpha-D-glucosamine => UDP-3-O-(3-hydroxytetradecanoyl)-N-acetylglucosamine. (3R)-3-Hydroxytetradecanoyl-[acyl-carrier protein] + UDP-N-acetyl-alpha-D-glucosamine <=> Acyl-carrier protein + UDP-3-O-(3-hydroxytetradecanoyl)-N-acetylglucosamine (R04567, EC 2.3.1.129). Catalysed by UDP-N-acetylglucosamine acyltransferase: Ga0123461_0854.
(2) UDP-3-O-(3-hydroxytetradecanoyl)-N-acetylglucosamine => UDP-3-O-(3-hydroxytetradecanoyl)-D-glucosamine. UDP-3-O-(3-hydroxytetradecanoyl)-N-acetylglucosamine + H2O <=> UDP-3-O-(3-hydroxytetradecanoyl)-D-glucosamine + Acetate (R04587, EC 3.5.1.108). Catalysed by UDP-3-O-[3-hydroxymyristoyl] N-acetylglucosamine deacetylase: Ga0123461_0426.
(3) UDP-3-O-(3-hydroxytetradecanoyl)-D-glucosamine => UDP-2,3-bis(3-hydroxytetradecanoyl)glucosamine. UDP-3-O-(3-hydroxytetradecanoyl)-D-glucosamine + (3R)-3-Hydroxytetradecanoyl-[acyl-carrier protein] <=> UDP-2,3-bis(3-hydroxytetradecanoyl)glucosamine + Acyl-carrier protein (R04550, EC 2.3.1.191). Catalysed by UDP-3-O-[3-hydroxymyristoyl] glucosamine N-acyltransferase: Ga0123461_0852.
(4) UDP-2,3-bis(3-hydroxytetradecanoyl)glucosamine => Lipid X. UDP-2,3-bis(3-hydroxytetradecanoyl)glucosamine + H2O <=> UMP + Lipid X (R04549, EC 3.6.1.54). Catalysed by UDP-2,3-diacylglucosamine hydrolase: Ga0123461_0855.
(5) UDP-2,3-bis(3-hydroxytetradecanoyl)glucosamine + Lipid X => Lipid A disaccharide. UDP-2,3-bis(3-hydroxytetradecanoyl)glucosamine + Lipid X <=> UDP + Lipid A disaccharide (R04606, EC 2.4.1.182). Catalysed by lipid-A-disaccharide synthase: Ga0123461_0856.
(6) Lipid A disaccharide => 2,3,2'3'-Tetrakis(3-hydroxytetradecanoyl)-D-glucosaminyl-1,6-beta-D-glucosamine 1,4'-bisphosphate. ATP + Lipid A disaccharide <=> ADP + 2,3,2'3'-Tetrakis(3-hydroxytetradecanoyl)-D-glucosaminyl-1,6-beta-D-glucosamine 1,4'-bisphosphate (R04657, EC 2.7.1.130). Catalysed by tetraacyldisaccharide 4'-kinase: Ga0123461_0667, Ga0123461_1370.
(7) 2,3,2'3'-Tetrakis(3-hydroxytetradecanoyl)-D-glucosaminyl-1,6-beta-D-glucosamine 1,4'-bisphosphate => 3-Deoxy-D-manno-octulosonyl-lipid IV(A). 2,3,2'3'-Tetrakis(3-hydroxytetradecanoyl)-D-glucosaminyl-1,6-beta-D-glucosamine 1,4'-bisphosphate + CMP-3-deoxy-D-manno-octulosonate <=> 3-Deoxy-D-manno-octulosonyl-lipid IV(A) + CMP (R04658, EC 2.4.99.12). Catalysed by 3-deoxy-D-manno-octulosonic-acid transferase: Ga0123461_0668.
(8) 3-Deoxy-D-manno-octulosonyl-lipid IV(A) => KDO2-lipid IVA. 3-Deoxy-D-manno-octulosonyl-lipid IV(A) + CMP-3-deoxy-D-manno-octulosonate <=> KDO2-lipid IVA + CMP (R05074, EC 2.4.99.13). Catalysed by 3-deoxy-D-manno-octulosonic-acid transferase: Ga0123461_0668.
(9) KDO2-lipid IVA => Lauroyl-KDO2-lipid IV(A). Dodecanoyl-[acyl-carrier protein] + KDO2-lipid IVA <=> Lauroyl-KDO2-lipid IV(A) + Acyl-carrier protein (R05146, EC 2.3.1.241). Catalysed by Kdo2-lipid IVA lauroyltransferase/acyltransferase: Ga0123461_1177.
(10) Lauroyl-KDO2-lipid IV(A) => KDO2-lipid A. Reaction R05075. No gene is listed for this step.

## Further reactions
Octadecanoyl-[acyl-carrier protein] + H. pylori KDO2-lipid IVA <=> Stearoyl-KDO2-lipid IVA + Acyl-carrier protein (R12193, EC 2.3.1.-). Catalysed by Kdo2-lipid IVA lauroyltransferase/acyltransferase: Ga0123461_1177.
3-Deoxy-D-manno-octulosonyl-lipid IV(A) + CMP-3-deoxy-D-manno-octulosonate <=> Di[3-deoxy-D-manno-octulosonyl]-lipid IV(A) + CMP (R06285, EC 2.4.99.13). Catalysed by 3-deoxy-D-manno-octulosonic-acid transferase: Ga0123461_0668.

## Other genes on the map
Ga0123461_1174: heptosyltransferase-1 [K02841; EC 2.4.99.23]
Ga0123461_1175: heptosyltransferase-2 [K02843; EC 2.4.99.24]
